Organism: Mus musculus (translated from human by orthology)
Evidence: text mining, prediction, high-throughput screens or automatic expansion of pathway diagrams; not curated as such by hand

Text-mined or predicted regulation:
1. Transcription factors without a cited paper, each regulates transcription of [this gene product]: Bmal1, Clock, Gata1, Mafb, Nfe2, Terf2 [ReMap, DoRothEA confidence D]; Cebpa, Ctcf, E2f1, Egr1, Esr1, Ets1, Fos, Gata3, Hnf4a, Prdm14, Runx1, Spi1, Stat1, Tfap2c, Tp53 [PAZAR, DoRothEA confidence D]; Foxa1 [ARACNe-GTEx, HOCOMOCO, JASPAR, PAZAR, DoRothEA confidence B]; Mitf [PAZAR, ReMap, DoRothEA confidence B]

Target: Ica1
Identifier: P97411
Protein name: Islet cell autoantigen 1